Citric acid cycle in Enterococcus flavescens ERR2221403
Subsystem of AGORA2 Enterococcus flavescens ERR2221403, a genome-scale metabolic model of Enterococcus flavescens ERR2221403, version 2.01. It holds 11 reactions and 10 genes.

- Citrate <-> cis-Aconitate + H2O in the cytosol. aconitase (half-reaction A, Citrate hydro-lyase) (EC 4.2.1.3), encoded by ERR2221403.contigs.RAST.CDS.3174 and unknown gene.
- cis-Aconitate + H2O <-> Isocitrate in the cytosol. aconitase (half-reaction B, Isocitrate hydro-lyase) (EC 4.2.1.3), encoded by unknown gene and ERR2221403.contigs.RAST.CDS.3174.
- Citrate -> Acetate + Oxaloacetate in the cytosol. Citrate Lyase (EC 4.1.3.6), encoded by ERR2221403.contigs.RAST.CDS.323 or ERR2221403.contigs.RAST.CDS.322 or ERR2221403.contigs.RAST.CDS.324.
- Citrate + CoA + H+ <-> Acetyl-CoA + H2O + Oxaloacetate in the cytosol. Oxaloacetate synthase, reversible (EC 2.3.3.1, 2.3.3.3, 4.1.3.7), encoded by ERR2221403.contigs.RAST.CDS.3173.
- ATP + Oxaloacetate <-> ADP + CO2 + Phosphoenolpyruvate in the cytosol. phosphoenolpyruvate carboxykinase (EC 4.1.1.49), encoded by ERR2221403.contigs.RAST.CDS.2368.
- L-malate + NAD+ -> CO2 + NADH + Pyruvate in the cytosol. malic enzyme (NAD) (EC 1.1.1.38), encoded by ERR2221403.contigs.RAST.CDS.339.
- Fumarate + Menaquinol 8 -> Menaquinone 8 + Succinate in the cytosol. fumarate reductase (EC 1.3.99.1), encoded by unknown genes and (ERR2221403.contigs.RAST.CDS.2784 or ERR2221403.contigs.RAST.CDS.336 or ERR2221403.contigs.RAST.CDS.3401) and unknown genes.
- FAD + Succinate <-> FADH2 + Fumarate in the cytosol. succinate dehydrogenase (EC 1.3.5.2), encoded by ERR2221403.contigs.RAST.CDS.336 or ERR2221403.contigs.RAST.CDS.3401 or ERR2221403.contigs.RAST.CDS.2784.
- 2-Demethylmenaquinol 8 + Fumarate -> 2-Demethylmenaquinone 8 + Succinate in the cytosol. fumarate reductase (EC 1.3.99.1), encoded by unknown genes and (ERR2221403.contigs.RAST.CDS.2784 or ERR2221403.contigs.RAST.CDS.336 or ERR2221403.contigs.RAST.CDS.3401) and unknown gene.
- Ubiquinone-8 + Succinate -> Fumarate + Ubiquinol-8 in the cytosol. succinate dehydrogenase (irreversible) (EC 1.3.5.2), encoded by unknown genes and (ERR2221403.contigs.RAST.CDS.336 or ERR2221403.contigs.RAST.CDS.3401 or ERR2221403.contigs.RAST.CDS.2784) and unknown genes.
- Fumarate + Ubiquinol-8 -> Ubiquinone-8 + Succinate in the cytosol. fumarate reductase (EC 1.3.99.1), no gene assigned.